Organism: Hyella patelloides LEGE 07179. Proteins placed by automatic annotation (unreviewed entries).

Sub-pathway: IMP from 5-formamido-1-(5-phospho-D-ribosyl)imidazole-4-carboxamide
Step 1 of 1: IMP cyclohydrolase (EC 3.5.4.10); phosphoribosylaminoimidazolecarboxamide formyltransferase (EC 2.1.2.3). Genes: purH (H1P_1910009, A0A563VPA7)
  IMP + H2O = 5-formamido-1-(5-phospho-D-ribosyl)imidazole-4-carboxamide [RHEA:18445]
  (6R)-10-formyltetrahydrofolate + 5-amino-1-(5-phospho-beta-D-ribosyl)imidazole-4-carboxamide = 5-formamido-1-(5-phospho-D-ribosyl)imidazole-4-carboxamide + (6S)-5,6,7,8-tetrahydrofolate [RHEA:22192]

Sub-pathway: N(1)-(5-phospho-D-ribosyl)glycinamide from 5-phospho-alpha-D-ribose 1-diphosphate
Step 1 of 2: amidophosphoribosyltransferase (EC 2.4.2.14). Genes: purF (H1P_1220023, A0A563VK97)
  5-phospho-beta-D-ribosylamine + L-glutamate + diphosphate = 5-phospho-alpha-D-ribose 1-diphosphate + L-glutamine + H2O [RHEA:14905]
Step 2 of 2: phosphoribosylamine--glycine ligase (EC 6.3.4.13). Genes: purD (H1P_270026, A0A563VSZ2)
  5-phospho-beta-D-ribosylamine + glycine + ATP = N(1)-(5-phospho-beta-D-ribosyl)glycinamide + ADP + phosphate + H(+) [RHEA:17453]

Sub-pathway: N(2)-formyl-N(1)-(5-phospho-D-ribosyl)glycinamide from N(1)-(5-phospho-D-ribosyl)glycinamide (10-formyl THF route)
Step 1 of 1: phosphoribosylglycinamide formyltransferase 1 (EC 2.1.2.2). Genes: purN (H1P_560034, A0A563W0M9)
  N(1)-(5-phospho-beta-D-ribosyl)glycinamide + (6R)-10-formyltetrahydrofolate = N(2)-formyl-N(1)-(5-phospho-beta-D-ribosyl)glycinamide + (6S)-5,6,7,8-tetrahydrofolate + H(+) [RHEA:15053]

Sub-pathway: N(2)-formyl-N(1)-(5-phospho-D-ribosyl)glycinamide from N(1)-(5-phospho-D-ribosyl)glycinamide (formate route)
Step 1 of 1: phosphoribosylglycinamide formyltransferase 2 (EC 6.3.1.21). Genes: purT (H1P_420006, A0A563VXR8)
  N(1)-(5-phospho-beta-D-ribosyl)glycinamide + formate + ATP = N(2)-formyl-N(1)-(5-phospho-beta-D-ribosyl)glycinamide + ADP + phosphate + H(+) [RHEA:24829]

Sub-pathway: 5-amino-1-(5-phospho-D-ribosyl)imidazole from N(2)-formyl-N(1)-(5-phospho-D-ribosyl)glycinamide
Step 1 of 2: phosphoribosylformylglycinamidine synthase (EC 6.3.5.3). Genes: purL (H1P_1220022, A0A563VKJ1), purS (H1P_3240007, A0A563VV73)
  N(2)-formyl-N(1)-(5-phospho-beta-D-ribosyl)glycinamide + L-glutamine + ATP + H2O = 2-formamido-N(1)-(5-O-phospho-beta-D-ribosyl)acetamidine + L-glutamate + ADP + phosphate + H(+) [RHEA:17129]
Step 1 of 2: phosphoribosylformylglycinamidine synthase (EC 6.3.5.3); glutaminase (EC 3.5.1.2). Genes: purQ (H1P_3240006, A0A563VUZ8)
  N(2)-formyl-N(1)-(5-phospho-beta-D-ribosyl)glycinamide + L-glutamine + ATP + H2O = 2-formamido-N(1)-(5-O-phospho-beta-D-ribosyl)acetamidine + L-glutamate + ADP + phosphate + H(+) [RHEA:17129]
  L-glutamine + H2O = L-glutamate + NH4(+) [RHEA:15889]
Step 2 of 2: phosphoribosylformylglycinamidine cyclo-ligase (EC 6.3.3.1). Genes: purM (H1P_2340002, A0A563VRF4)
  2-formamido-N(1)-(5-O-phospho-beta-D-ribosyl)acetamidine + ATP = 5-amino-1-(5-phospho-beta-D-ribosyl)imidazole + ADP + phosphate + H(+) [RHEA:23032]

Sub-pathway: 5-amino-1-(5-phospho-D-ribosyl)imidazole-4-carboxylate from 5-amino-1-(5-phospho-D-ribosyl)imidazole (N5-CAIR route)
Step 1 of 2: 5-(carboxyamino)imidazole ribonucleotide synthase (EC 6.3.4.18). Genes: purK (H1P_1240013, A0A563VKC0)
  5-amino-1-(5-phospho-beta-D-ribosyl)imidazole + hydrogencarbonate + ATP = 5-carboxyamino-1-(5-phospho-D-ribosyl)imidazole + ADP + phosphate + 2 H(+) [RHEA:19317]
Step 2 of 2: 5-(carboxyamino)imidazole ribonucleotide mutase (EC 5.4.99.18). Genes: purE (H1P_100030, A0A563VIP9)
  5-carboxyamino-1-(5-phospho-D-ribosyl)imidazole + H(+) = 5-amino-1-(5-phospho-D-ribosyl)imidazole-4-carboxylate [RHEA:13193]

Sub-pathway: 5-amino-1-(5-phospho-D-ribosyl)imidazole-4-carboxamide from 5-amino-1-(5-phospho-D-ribosyl)imidazole-4-carboxylate
Step 1 of 2: phosphoribosylaminoimidazolesuccinocarboxamide synthase (EC 6.3.2.6). Genes: purC (H1P_260005, A0A563VSB7)
  5-amino-1-(5-phospho-D-ribosyl)imidazole-4-carboxylate + L-aspartate + ATP = (2S)-2-[5-amino-1-(5-phospho-beta-D-ribosyl)imidazole-4-carboxamido]succinate + ADP + phosphate + 2 H(+) [RHEA:22628]
Step 2 of 2: adenylosuccinate lyase (EC 4.3.2.2). Genes: purB (H1P_80039, A0A563W478)
  (2S)-2-[5-amino-1-(5-phospho-beta-D-ribosyl)imidazole-4-carboxamido]succinate = 5-amino-1-(5-phospho-beta-D-ribosyl)imidazole-4-carboxamide + fumarate [RHEA:23920]
  N(6)-(1,2-dicarboxyethyl)-AMP = fumarate + AMP [RHEA:16853]

Sub-pathway: formate from 10-formyl-5,6,7,8-tetrahydrofolate
Step 1 of 1: formyltetrahydrofolate deformylase (EC 3.5.1.10). Genes: purU (H1P_1350004, A0A563VL09)
  (6R)-10-formyltetrahydrofolate + H2O = (6S)-5,6,7,8-tetrahydrofolate + formate + H(+) [RHEA:19833]

Pathway: IMP biosynthesis via de novo pathway (purine metabolism) in Hyella patelloides LEGE 07179.
